Organism: Aurantibacter aestuarii. Proteins placed by automatic annotation (unreviewed entries).

Sub-pathway: heme O from protoheme
Step 1 of 1: heme o synthase (EC 2.5.1.141). Genes: cyoE (C7H52_01325, A0A2T1NBW8)
  heme b + (2E,6E)-farnesyl diphosphate + H2O = Fe(II)-heme o + diphosphate [RHEA:28070]

Pathway: heme O biosynthesis (porphyrin-containing compound metabolism) in Aurantibacter aestuarii.
